Organism: Brachybacterium aquaticum. Proteins placed by automatic annotation (unreviewed entries).

Sub-pathway: nicotinate D-ribonucleotide from nicotinate
Step 1 of 1: nicotinate phosphoribosyltransferase (EC 6.3.4.21). Genes: HNR70_000816 (A0A841AAQ7)
  5-phospho-alpha-D-ribose 1-diphosphate + nicotinate + ATP + H2O = nicotinate beta-D-ribonucleotide + ADP + phosphate + diphosphate [RHEA:36163]

Sub-pathway: deamido-NAD(+) from nicotinate D-ribonucleotide
Step 1 of 1: nicotinate-nucleotide adenylyltransferase (EC 2.7.7.18). Genes: nadD (HNR70_001020, A0A841AB85)
  nicotinate beta-D-ribonucleotide + ATP + H(+) = deamido-NAD(+) + diphosphate [RHEA:22860]

Sub-pathway: NAD(+) from deamido-NAD(+) (L-Gln route)
Step 1 of 1: NAD(+) synthase (glutamine-hydrolyzing) (EC 6.3.5.1). Genes: nadE (HNR70_000033, A0A841AAH3)
  deamido-NAD(+) + L-glutamine + ATP + H2O = L-glutamate + AMP + diphosphate + NAD(+) + H(+) [RHEA:24384]

Pathway: NAD(+) biosynthesis (cofactor biosynthesis) in Brachybacterium aquaticum.
